1,4-dihydroxy-2-naphthoate biosynthesis in Aeromicrobium chenweiae

Class: Quinol/quinone metabolism. Proteins placed by automatic annotation (unreviewed entries).

Sub-pathway: 1,4-dihydroxy-2-naphthoate from chorismate
Step 2 of 7: 2-succinyl-5-enolpyruvyl-6-hydroxy-3-cyclohexene-1-carboxylic-acid synthase (EC 2.2.1.9). Genes: menD (C3E78_15635, A0A2S0WQJ3)
  isochorismate + 2-oxoglutarate + H(+) = 5-enolpyruvoyl-6-hydroxy-2-succinyl-cyclohex-3-ene-1-carboxylate + CO2 [RHEA:25593]
Step 4 of 7: o-succinylbenzoate synthase (EC 4.2.1.113). Genes: menC (C3E78_15640, A0A2S0WQ97)
  (1R,6R)-6-hydroxy-2-succinyl-cyclohexa-2,4-diene-1-carboxylate = 2-succinylbenzoate + H2O [RHEA:10196]
Step 6 of 7: 1,4-dihydroxy-2-naphthoyl-CoA synthase (EC 4.1.3.36). Genes: menB (C3E78_00850, A0A2S0WHY0)
  2-succinylbenzoyl-CoA + H(+) = 1,4-dihydroxy-2-naphthoyl-CoA + H2O [RHEA:26562]

Not placed at a step:
Other members. Genes: menC (C3E78_04380, A0A2S0WJQ0)
